Organism: Drosophila melanogaster

Inferred computationally, by protein orthology, from the curated human pathway; names of forms and residue numbers follow that pathway's proteins.

Steps, following the curated links (steps without a link are placed after those that make their inputs):

(1) SLC29A3 transports nucleosides from lysosomal lumen to cytosol
Reaction: nucleosides [lysosomal lumen] -> nucleosides [cytosol]
Enzyme or catalyst: Ent1(1-475) [lysosomal membrane], nucleoside transmembrane transporter activity
Where:
  nucleosides = any of Ade-Rib, Cyt-Rib, Gua-Rib, Ino, Thy-dRib, Ura-Rib, Ade
  Ade-Rib = adenosine
  Cyt-Rib = cytidine
  Gua-Rib = guanosine
  Ino = inosine
  Thy-dRib = thymidine
  Ura-Rib = uridine
  Ade = adenine
PMID: 15701636, 18940313
Followed by: step 5, step 7, step 2

(2) Equilibrative transport (export) of nucleosides and free bases by solute carrier family 29 (nucleoside transporters), member 1
Reaction: ligands of SLC28A3 & 29A1 [cytosol] -> ligands of SLC28A3 & 29A1 [extracellular region]
Enzyme or catalyst: Ent1(2-456) [plasma membrane], nucleoside transmembrane transporter activity
Where:
  ligands of SLC28A3 & 29A1 = any of Ade-Rib, Cyt-Rib, Gua-Rib, Ino, Thy-dRib, Ura-Rib
PMID: 8986748

(3) Concentrative transport (import) of a nucleoside and two sodium ions by solute carrier family 28 (sodium-coupled nucleoside transporter), member 3
Reaction: 2 Na+ [extracellular region] + ligands of SLC28A3 & 29A1 [extracellular region] -> 2 Na+ [cytosol] + ligands of SLC28A3 & 29A1 [cytosol]
Enzyme or catalyst: CNT2(1-691) [plasma membrane], nucleoside:sodium symporter activity
PMID: 11032837
Followed by: step 11

(4) Equilibrative transport (import) of nucleosides and free bases by solute carrier family 29 (nucleoside transporters), member 1
Reaction: ligands of SLC28A3 & 29A1 [extracellular region] -> ligands of SLC28A3 & 29A1 [cytosol]
Enzyme or catalyst: Ent1(2-456) [plasma membrane], nucleoside transmembrane transporter activity
PMID: 8986748
Followed by: step 11

(5) Equilibrative transport (export) of nucleosides and free bases by solute carrier family 29 (nucleoside transporters), member 2
Reaction: ligands of SLC29A2 [cytosol] -> ligands of SLC29A2 [extracellular region]
Enzyme or catalyst: Ent1(1-456) [plasma membrane], nucleoside transmembrane transporter activity
Where:
  ligands of SLC29A2 = any of Ade, Ade-Rib, Cyt-Rib, Cyt, Gua, Gua-Rib, Hyp, Ino, Thy-dRib, Thy, Ura, Ura-Rib
  Cyt = cytosine
  Gua = guanine
  Hyp = hypoxanthine
  Thy = thymine
  Ura = uracil
PMID: 9478986

(6) Equilibrative transport (import) of nucleosides and free bases by solute carrier family 29 (nucleoside transporters), member 2
Reaction: ligands of SLC29A2 [extracellular region] -> ligands of SLC29A2 [cytosol]
Enzyme or catalyst: Ent1(1-456) [plasma membrane], nucleoside transmembrane transporter activity
PMID: 9478986
Followed by: step 11

(7) Equilibrative transport (export) of adenosine and biogenic amines by solute carrier family 29 (nucleoside transporters), member 4
Reaction: ligands of SLC29A4 [cytosol] -> ligands of SLC29A4 [extracellular region]
Enzyme or catalyst: Ent3 [plasma membrane], nucleoside transmembrane transporter activity
Where:
  ligands of SLC29A4 = any of Ade-Rib, DA, 5HT, ADR, NAd
  DA = dopaminium(1+)
  5HT = serotonin(1+)
  ADR = (R)-adrenaline(1+)
  NAd = (R)-noradrenaline(1+)
PMID: 16873718, 15448143

(8) Equilibrative transport (import) of adenosine and biogenic amines by solute carrier family 29 (nucleoside transporters), member 4
Reaction: ligands of SLC29A4 [extracellular region] -> ligands of SLC29A4 [cytosol]
Enzyme or catalyst: Ent3 [plasma membrane], nucleoside transmembrane transporter activity
PMID: 16873718, 15448143
Followed by: step 11

(9) Concentrative transport (import) of nucleosides plus sodium ions by solute carrier family 28 (sodium-coupled nucleoside transporter), member 2
Reaction: ligands of SLC28A2 [extracellular region] + Na+ [extracellular region] -> Na+ [cytosol] + ligands of SLC28A2 [cytosol]
Enzyme or catalyst: Homologues of SLC28A2 [plasma membrane], nucleoside:sodium symporter activity
Where:
  ligands of SLC28A2 = any of Ade-Rib, Gua-Rib, Ino, Ura-Rib
  Homologues of SLC28A2 = any of CNT1(1-658), CNT2(1-658)
PMID: 9435697, 10455109
Followed by: step 11

(10) Concentrative transport (import) of a nucleoside and a sodium ions by solute carrier family 28 (sodium-coupled nucleoside transporter), member 1
Reaction: ligands of SLC28A1 [extracellular region] + Na+ [extracellular region] -> Na+ [cytosol] + ligands of SLC28A1 [cytosol]
Enzyme or catalyst: Homologues of SLC28A1 [plasma membrane], nucleoside:sodium symporter activity
Where:
  ligands of SLC28A1 = any of dA, Ade-Rib, Cyt-Rib, Thy-dRib, Ura-Rib
  dA = 2'-deoxyadenosine
  Homologues of SLC28A1 = any of CNT1(1-649), CNT2(1-649)
PMID: 9124315
Followed by: step 11

(11) SLC29A3 transports nucleosides from cytosol to lysosomal lumen
Reaction: nucleosides [cytosol] -> nucleosides [lysosomal lumen]
Enzyme or catalyst: Ent1(1-475) [lysosomal membrane], nucleoside transmembrane transporter activity
PMID: 15701636

(12) ADP-ATP translocase maintains a high ADP:ATP ratio in the matrix
Reaction: ATP [mitochondrial matrix] + ADP [cytosol] -> ATP [cytosol] + ADP [mitochondrial matrix]
Enzyme or catalyst: ANT homodimer [mitochondrial inner membrane], adenine transmembrane transporter activity
Where:
  ANT homodimer = any of SLC25A5 dimer, SLC25A6 dimer
  SLC25A5 dimer = complex of 2 SLC25A5 (sesB)
  SLC25A6 dimer = complex of 2 Homologues of SLC25A6
  Homologues of SLC25A6 = any of Ant2, SLC25A5 (sesB)
PMID: 9587671, 2648994, 5840415, 5857365
Follows, from another pathway: Enzyme-bound ATP is released; AMP + ATP => 2 ADP
Leads on, in another pathway, to: ADP and Pi bind to ATPase

Members (6): Ant2, CNT1, CNT2, Ent1, Ent3, sesB

These steps make up the pathway: Transport of nucleosides and free purine and pyrimidine bases across the plasma membrane
Reactome R-DME-83936

Parent pathway: Transport of vitamins, nucleosides, and related molecules

PMID: 9124315, 11032837, 12856181, 12110519, 12838422, 9435697, 10455109, 12527552